One subsystem of EMBL GEMs Dermabacter vaginalis AD1 86, a genome-scale metabolic model of Dermabacter vaginalis AD1 86: 11 reactions and 8 genes.
The model file names no subsystems; reactions are grouped by the subsystem or pathway that their identifiers have in BiGG, VMH, KEGG or MetaCyc, so a group may be only a fragment of its pathway.

1. Glucose 6-phosphate dehydrogenase, EC 1.1.1.49
   D-Glucose 6-phosphate + Nicotinamide adenine dinucleotide phosphate ⇌ 6-phospho-D-glucono-1,5-lactone + H+ + Nicotinamide adenine dinucleotide phosphate - reduced  (cytosol)
   Genes: WP_065247846.1

2. 6-phosphogluconolactonase, EC 3.1.1.31
   6-phospho-D-glucono-1,5-lactone + H2O → 6-Phospho-D-gluconate + H+  (cytosol)
   Genes: WP_065247847.1

3. Phosphogluconate dehydrogenase, EC 1.1.1.44
   6-Phospho-D-gluconate + Nicotinamide adenine dinucleotide phosphate → CO2 + Nicotinamide adenine dinucleotide phosphate - reduced + D-Ribulose 5-phosphate  (cytosol)
   Genes: WP_065247210.1

4. Ribulose 5-phosphate 3-epimerase, EC 5.1.3.1
   D-Ribulose 5-phosphate ⇌ D-Xylulose 5-phosphate  (cytosol)
   Genes: WP_065247806.1

5. Transketolase, EC 2.2.1.1
   Alpha-D-Ribose 5-phosphate + D-Xylulose 5-phosphate ⇌ Glyceraldehyde 3-phosphate + Sedoheptulose 7-phosphate  (cytosol)
   Genes: WP_065248745.1

6. Transaldolase, EC 2.2.1.2
   Glyceraldehyde 3-phosphate + Sedoheptulose 7-phosphate ⇌ D-Erythrose 4-phosphate + D-Fructose 6-phosphate  (cytosol)
   Genes: WP_065247845.1

7. Sedoheptulose 1,7-bisphosphate D-glyceraldehyde-3-phosphate-lyase, EC 4.1.2.13
   Sedoheptulose 1,7-bisphosphate ⇌ Dihydroxyacetone phosphate + D-Erythrose 4-phosphate  (cytosol)

8. Transketolase, EC 2.2.1.1
   D-Erythrose 4-phosphate + D-Xylulose 5-phosphate ⇌ D-Fructose 6-phosphate + Glyceraldehyde 3-phosphate  (cytosol)
   Genes: WP_065248745.1

9. Phosphofructokinase (s7p), EC 2.7.1.11
   ATP + Sedoheptulose 7-phosphate → ADP + H+ + Sedoheptulose 1,7-bisphosphate  (cytosol)
   Genes: WP_065248036.1

10. Ribose-5-phosphate isomerase, EC 5.3.1.6
   Alpha-D-Ribose 5-phosphate ⇌ D-Ribulose 5-phosphate  (cytosol)
   Genes: WP_055089617.1

11. Glucose 6 phosphate isomerase, EC 5.3.1.9
   D-Glucose 6-phosphate ⇌ Beta D glucose 6 phosphate  (cytosol)

Subsystem: Pentose phosphate pathway